A KEGG organism pathway
Organism: Panthera pardus (leopard) (Eukaryotes > Animals > Mammals > Carnivora)
Genes are placed on KEGG's reference pathway by orthology. The organism may not use every step.

[Reaction sequence 1]
Step 1: Acetyl-CoA <=> Acetoacetyl-CoA. 2 Acetyl-CoA <=> CoA + Acetoacetyl-CoA (R00238, EC 2.3.1.9). Catalysed by acetyl-CoA C-acetyltransferase: ACAT2 (109245390), ACAT1 (109278703).
Step 2: Acetoacetyl-CoA + Acetyl-CoA => (S)-3-Hydroxy-3-methylglutaryl-CoA. (S)-3-Hydroxy-3-methylglutaryl-CoA + CoA <=> Acetyl-CoA + H2O + Acetoacetyl-CoA (R01978, EC 2.3.3.10). Catalysed by hydroxymethylglutaryl-CoA synthase: HMGCS2 (109272163), HMGCS1 (109275870).
Step 3: (S)-3-Hydroxy-3-methylglutaryl-CoA => (R)-Mevalonate. (R)-Mevalonate + CoA + 2 NADP+ <=> (S)-3-Hydroxy-3-methylglutaryl-CoA + 2 NADPH + 2 H+ (R02082, EC 1.1.1.34). Catalysed by hydroxymethylglutaryl-CoA reductase (NADPH): HMGCR (109274990).
Step 4: (R)-Mevalonate => (R)-5-Phosphomevalonate. ATP + (R)-Mevalonate <=> ADP + (R)-5-Phosphomevalonate (R02245, EC 2.7.1.36). Catalysed by mevalonate kinase: MVK (109277472).
Step 5: (R)-5-Phosphomevalonate => (R)-5-Diphosphomevalonate. ATP + (R)-5-Phosphomevalonate <=> ADP + (R)-5-Diphosphomevalonate (R03245, EC 2.7.4.2). Catalysed by phosphomevalonate kinase: PMVK (109256353).
Step 6: (R)-5-Diphosphomevalonate => Isopentenyl diphosphate. ATP + (R)-5-Diphosphomevalonate <=> ADP + Orthophosphate + Isopentenyl diphosphate + CO2 (R01121, EC 4.1.1.33). Catalysed by diphosphomevalonate decarboxylase: MVD (109245543).
Step 7: Isopentenyl diphosphate <=> Dimethylallyl diphosphate (R01123, EC 5.3.3.2). Catalysed by isopentenyl-diphosphate Delta-isomerase: IDI1 (109273811).

[Reaction sequence 2]
Step 1: Dimethylallyl diphosphate + Isopentenyl diphosphate => Geranyl diphosphate. Dimethylallyl diphosphate + Isopentenyl diphosphate <=> Diphosphate + Geranyl diphosphate (R01658, EC 2.5.1.1). Catalysed by farnesyl diphosphate synthase: FDPS (109256231); geranylgeranyl diphosphate synthase, type III: GGPS1 (109248883).
Step 2: Geranyl diphosphate + Isopentenyl diphosphate => trans,trans-Farnesyl diphosphate. Geranyl diphosphate + Isopentenyl diphosphate <=> Diphosphate + trans,trans-Farnesyl diphosphate (R02003, EC 2.5.1.10). Catalysed by farnesyl diphosphate synthase: FDPS; geranylgeranyl diphosphate synthase, type III: GGPS1.
Step 3: trans,trans-Farnesyl diphosphate + Isopentenyl diphosphate => Geranylgeranyl diphosphate. trans,trans-Farnesyl diphosphate + Isopentenyl diphosphate <=> Diphosphate + Geranylgeranyl diphosphate (R02061, EC 2.5.1.29). Catalysed by geranylgeranyl diphosphate synthase, type III: GGPS1.

[Further reactions]
- trans,trans-Farnesyl diphosphate => ditrans,polycis-Polyprenyl diphosphate. trans,trans-Farnesyl diphosphate + n Isopentenyl diphosphate <=> ditrans,polycis-Polyprenyl diphosphate + n Diphosphate (R05556, EC 2.5.1.87). Catalysed by ditrans,polycis-polyprenyl diphosphate synthase: DHDDS (109256774); dehydrodolichyl diphosphate syntase complex subunit NUS1: NUS1 (109248467).
- trans,trans-Farnesyl diphosphate => all-trans-Decaprenyl diphosphate. trans,trans-Farnesyl diphosphate + 7 Isopentenyl diphosphate <=> all-trans-Decaprenyl diphosphate + 7 Diphosphate (R09249, EC 2.5.1.91). Catalysed by decaprenyl-diphosphate synthase subunit 1: PDSS1 (109276363); decaprenyl-diphosphate synthase subunit 2: PDSS2 (109263492).
- trans,trans-Farnesyl diphosphate => S-Farnesyl protein. trans,trans-Farnesyl diphosphate + Protein-cysteine <=> S-Farnesyl protein + Diphosphate (R09844, EC 2.5.1.58). Catalysed by protein farnesyltransferase subunit beta: FNTB (109268319); protein farnesyltransferase/geranylgeranyltransferase type-1 subunit alpha: FNTA (109262249).
- S-Farnesyl protein => Protein C-terminal S-farnesyl-L-cysteine. S-Farnesyl protein + H2O <=> Protein C-terminal S-farnesyl-L-cysteine + Peptide (R09845, EC 3.4.24.84). Catalysed by STE24 endopeptidase: ZMPSTE24 (109254856); intramembrane prenyl-peptidase: RCE1 (109246823).
- Protein C-terminal S-farnesyl-L-cysteine => Protein C-terminal S-farnesyl-L-cysteine methyl ester. S-Adenosyl-L-methionine + Protein C-terminal S-farnesyl-L-cysteine <=> S-Adenosyl-L-homocysteine + Protein C-terminal S-farnesyl-L-cysteine methyl ester (R04496, EC 2.1.1.100). Catalysed by protein-S-isoprenylcysteine O-methyltransferase: ICMT (109274017).
- Farnesylcysteine => 2-trans,6-trans-Farnesal. Farnesylcysteine + Oxygen + H2O <=> 2-trans,6-trans-Farnesal + L-Cysteine + Hydrogen peroxide (R09562, EC 1.8.3.5, 1.8.3.6). Catalysed by prenylcysteine oxidase / farnesylcysteine lyase: PCYOX1 (109262459).

The pathway described above: Terpenoid backbone biosynthesis - Panthera pardus (leopard)
KEGG pathway ppad00900
Class: Metabolism > Metabolism of terpenoids and polyketides

[Modules complete in this genome]
- C10-C20 isoprenoid biosynthesis, non-plant eukaryotes (M00367)
- C5 isoprenoid biosynthesis, mevalonate pathway (M00095)
